# C5-Branched dibasic acid metabolism - Betaproteobacteria bacterium GR16-43
KEGG pathway beba00660
Organism: Betaproteobacteria bacterium GR16-43 (Prokaryotes > Bacteria > Betaproteobacteria > unclassified Betaproteobacteria)
Projected from a reference pathway through KEGG orthologs, so not all of it need apply to this organism.
Class: Metabolism > Carbohydrate metabolism

[Isoleucine biosynthesis, pyruvate => 2-oxobutanoate (module M00535, partly present)]
1. Pyruvate => (R)-2-Methylmalate. Reaction R07399. No gene is listed for this step.
2. (R)-2-Methylmalate <=> 2-Methylmaleate. (R)-2-Methylmalate <=> 2-Methylmaleate + H2O (R03896, EC 4.2.1.35). Catalysed by 3-isopropylmalate/(R)-2-methylmalate dehydratase large subunit: BWI17_16555, BWI17_19175; 3-isopropylmalate/(R)-2-methylmalate dehydratase small subunit: BWI17_16550, BWI17_19125.
3. 2-Methylmaleate <=> D-erythro-3-Methylmalate. 2-Methylmaleate + H2O <=> D-erythro-3-Methylmalate (R03898, EC 4.2.1.35). Catalysed by 3-isopropylmalate/(R)-2-methylmalate dehydratase large subunit: BWI17_16555, BWI17_19175; 3-isopropylmalate/(R)-2-methylmalate dehydratase small subunit: BWI17_16550, BWI17_19125.
4. D-erythro-3-Methylmalate <=> 2-Oxobutanoate. 2-Oxobutanoate + CO2 + NADH + H+ <=> D-erythro-3-Methylmalate + NAD+ (R00994, EC 1.1.1.85). Catalysed by 3-isopropylmalate dehydrogenase: BWI17_19120.

[Further reactions]
* Pyruvate => Parapyruvate. Parapyruvate <=> 2 Pyruvate (R00008, EC 4.1.3.17). Catalysed by 4-hydroxy-4-methyl-2-oxoglutarate aldolase: BWI17_02475, BWI17_14470.
* Pyruvate => (S)-2-Acetolactate. (S)-2-Acetolactate + CO2 <=> 2 Pyruvate (R00226, EC 2.2.1.6). Catalysed by acetolactate synthase I/II/III large subunit: BWI17_06785, BWI17_10480, BWI17_16520, BWI17_20375; acetolactate synthase I/III small subunit: BWI17_20370.
* L-erythro-3-Methylmalyl-CoA <=> 2-Methylfumaryl-CoA. L-erythro-3-Methylmalyl-CoA <=> 2-Methylfumaryl-CoA + H2O (R05076, EC 4.2.1.148). Catalysed by 2-methylfumaryl-CoA hydratase: BWI17_17565.
* Itaconate <=> Itaconyl-CoA. ATP + Itaconate + CoA <=> ADP + Orthophosphate + Itaconyl-CoA (R02404, EC 6.2.1.5). Catalysed by succinyl-CoA synthetase alpha subunit: BWI17_09345; succinyl-CoA synthetase beta subunit: BWI17_09340.
